A KEGG organism pathway
Organism: Sediminicurvatus halobius (Prokaryotes > Bacteria > other Gammaproteobacteria > Sediminicurvatus)
The steps and any description are KEGG's general ones. This genome's genes are matched to them by orthology.

[Reactions]
  4-Methylcatechol => 2-Hydroxy-5-methyl-cis,cis-muconic semialdehyde. 4-Methylcatechol + Oxygen <=> 2-Hydroxy-5-methyl-cis,cis-muconic semialdehyde (R05295, EC 1.13.11.2). Catalysed by catechol 2,3-dioxygenase: LMH63_06250.
  2,3-Dihydroxytoluene => 2-Hydroxy-6-keto-2,4-heptadienoate. 2,3-Dihydroxytoluene + Oxygen <=> 2-Hydroxy-6-keto-2,4-heptadienoate (R04089, EC 1.13.11.2). Catalysed by catechol 2,3-dioxygenase: LMH63_06250.

Name of this pathway: Xylene degradation - Sediminicurvatus halobius
KEGG pathway shai00622
Class: Metabolism > Xenobiotics biodegradation and metabolism
